Mitophagy - animal - Nematolebias whitei (Rio pearlfish)
KEGG pathway nwh04137
Organism: Nematolebias whitei (Rio pearlfish) (Eukaryotes > Animals > Fishes > other Teleostei)
Genes are placed on KEGG's reference pathway by orthology. The organism may not use every step.
Class: Cellular Processes > Transport and catabolism

## Interactions and regulation (reference wiring, genes placed by orthology)
* Key: -> activation, -| inhibition, => induced expression, =| repressed expression, --- binding, -+- dissociation, ..> indirect effect, -/- lost interaction, ... state change.
* 119430098 [AMFR] -> the complex of uba52/rps27a + mfn2 group (mfn2, rhot1a, rhot1b, rhot2, fkbp8, fkbp16, tomm70) (ubiquitination)
* smurf1/119421555 [SMURF]/119422394 [SMURF] -> the complex of uba52/rps27a + mfn2 group (ubiquitination)
* traf2b/119413706 [TRAF2]/119424753 [TRAF2] -> the complex of uba52/rps27a + mfn2 group (ubiquitination)
* marchf5 -> the complex of uba52/rps27a + mfn2 group (ubiquitination)
* ambra1b -> pink1; huwe1
* pink1 -> bcl2l1/119412295 [BCL2L1] (phosphorylation)
* bcl2l1/119412295 [BCL2L1] -| pgam5
* huwe1 -> the complex of uba52/rps27a + mfn2 group (ubiquitination)
* the complex of pink1 + tomm40l/119409293 [TOM40]/si:dkey-71l1.1 + tomm70 + tomm20a/tomm20b + tomm7 -> siah1; arih1; becn1
* the complex of pink1 + tomm40l/119409293 [TOM40]/si:dkey-71l1.1 + tomm70 + tomm20a/tomm20b + tomm7 -> prkn (phosphorylation)
* arih1 -> the complex of uba52/rps27a + mfn2 group (ubiquitination)
* siah1 -> the complex of uba52/rps27a + mfn2 group (ubiquitination)
* prkn -> the complex of uba52/rps27a + mfn2 group (ubiquitination)
* prkn -| mfn2
* mfn2 --- opa1
* mul3/mul2/mul1 -> the complex of uba52/rps27a + mfn2 group (ubiquitination)
* tbk1 -> sqstm1; calcoco2; optn (phosphorylation)
* calcoco2 --- gabarapa group (gabarapa, gabarapl2, map1lc3cl, map1lc3a, map1lc3b, map1lc3c, zgc:92606, 119427370 [GABARAP])
* sqstm1 --- gabarapa group
* optn --- gabarapa group
* usp8 -> prkn
* 119428161 [USP15] -| mfn2 group
* mfn2 group --- tax1bp1b/119425799 [TAX1BP1]; sqstm1; calcoco2; optn; nbr1a
* tax1bp1b/119425799 [TAX1BP1] --- gabarapa group
* nbr1a --- gabarapa group
* usp30 -| mfn2 group
* ulk1b/119413644 [ULK1] -> bnip4/zgc:73226; bnip3la/bnip3lb (phosphorylation)
* bnip3la/bnip3lb --- gabarapa group
* bnip4/zgc:73226 --- gabarapa group
* kras group (kras, rras, rras2, 119416207 [HRAS], zgc:55558, 119419035 [MRAS]) -> hif1al/hif1aa (indirect effect)
* hif1al/hif1aa => bnip4/zgc:73226; bnip3la/bnip3lb
* eif2s1b -> atf4b/atf4a
* atf4b/atf4a => prkn
* mapk9/mapk8a/mapk10 -> jun/119414431 [JUN] (phosphorylation)
* e2f1 => bnip4/zgc:73226
* rela =| bnip4/zgc:73226
* bcl2l13 --- gabarapa group
* fkbp8/fkbp16 --- gabarapa group
* mul3/mul2/mul1 --- gabarapa group
* samm50 --- gabarapa group
* 119415294 [PHB2] --- gabarapa group
* 119414433 [NLRX1] --- gabarapa group
* mtx3/mtx2/119409845 [MTX] --- gabarapa group
* sp1 => bnip3la/bnip3lb
* 119416239 [TP53] => bnip3la/bnip3lb
* rabgef1l/rabgef1/119413338 [RABGEF1] -> rab5ab group (rab5ab, rab5aa, rab5b, rab5c, 119423665 [RAB5C])
* the complex of mon1a/mon1bb + ccz1 -> rab7a/si:dkey-13a21.4/119412539 [RAB7A]
* prkn -> mitfa/mitfb; tfeb; tfe3b/119417403 [TFE3] (indirect effect)
* fis1 -> tbc1d15/tbc1d17
* tbc1d15/tbc1d17 -> rab7a/si:dkey-13a21.4/119412539 [RAB7A]

## Genes
* 119416207: GTPase HRas [K02833]
* uba52 (119430545): ubiquitin-large subunit ribosomal protein L40e [K02927]
* rps27a (119420199): ubiquitin-40S ribosomal protein S27a [K02977]
* 119409461: casein kinase II subunit alpha [K03097; EC 2.7.11.1]
* 119411633: casein kinase II subunit alpha [K03097; EC 2.7.11.1]
* 119412092: casein kinase II subunit alpha-like [K03097; EC 2.7.11.1]
* csnk2a2b (119416165): casein kinase II subunit alpha' [K03097; EC 2.7.11.1]
* 119410125: casein kinase II subunit beta [K03115]
* csnk2b (119426166): casein kinase II subunit beta [K03115]
* 119413706: TNF receptor-associated factor 2 [K03173; EC 2.3.2.27]
* 119424753: TNF receptor-associated factor 2 [K03173; EC 2.3.2.27]
* traf2b (119424864): TNF receptor-associated factor 2 [K03173; EC 2.3.2.27]
* eif2s1b (119418585): translation initiation factor 2 subunit 1 [K03237]
* atf4b (119422100): activating transcription factor 4b [K04374]
* atf4a (119422427): cyclic AMP-dependent transcription factor ATF-4 [K04374]
* mapk9 (119408491): mitogen-activated protein kinase 9 isoform X1 [K04440; EC 2.7.11.24]
* mapk8a (119412019): mitogen-activated protein kinase 8 [K04440; EC 2.7.11.24]
* mapk10 (119424857): mitogen-activated protein kinase 10 isoform X1 [K04440; EC 2.7.11.24]
* jun (119408007): transcription factor AP-1 [K04448]
* 119414431: transcription factor AP-1 [K04448]
* 119416239: cellular tumor antigen p53 isoform X1 [K04451]
* siah1 (119415448): E3 ubiquitin-protein ligase Siah1 [K04506; EC 2.3.2.27]
* prkn (119419881): E3 ubiquitin-protein ligase parkin [K04556; EC 2.3.2.31]
* 119412295: bcl-2-like protein 1 [K04570]
* bcl2l1 (119417753): bcl-2-like protein 1 [K04570]
* smurf1 (119421520): E3 ubiquitin-protein ligase SMURF1 [K04678; EC 2.3.2.26]
* 119421555: E3 ubiquitin-protein ligase SMURF2 [K04678; EC 2.3.2.26]
* 119422394: E3 ubiquitin-protein ligase SMURF2 [K04678; EC 2.3.2.26]
* sp1 (119411843): transcription factor Sp1 [K04684]
* rela (119408350): transcription factor p65 [K04735]
* tbk1 (119427971): serine\/threonine-protein kinase TBK1 [K05410; EC 2.7.11.10]
* pink1 (119416715): serine\/threonine-protein kinase PINK1, mitochondrial [K05688; EC 2.7.11.1]
* 119411872: proto-oncogene tyrosine-protein kinase Src isoform X1 [K05704; EC 2.7.10.2]
* src (119417444): proto-oncogene tyrosine-protein kinase Src [K05704; EC 2.7.10.2]
* mfn2 (119416856): mitofusin 2 [K06030; EC 3.6.5.-]
* samm50 (119415415): outer membrane protein insertion porin family [K07277]
* kras (119416248): GTPase KRas isoform X1 [K07827]
* zgc:55558 (119421583): zgc:55558 [K07827]
* rras (119421446): ras-related protein R-Ras [K07830]
* rras2 (119422156): ras-related protein R-Ras2 [K07830]
* 119419035: Ras-related protein M-Ras [K07831]
* rhot1a (119420958): mitochondrial Rho GTPase 1 [K07870; EC 3.6.5.-]
* rhot1b (119422582): mitochondrial Rho GTPase 1 [K07870; EC 3.6.5.-]
* rhot2 (119424179): mitochondrial Rho GTPase 2 [K07871; EC 3.6.5.-]
* rab5ab (119409622): RAB5A, member RAS oncogene family, b [K07887]
* rab5aa (119425663): RAB5A, member RAS oncogene family, a [K07887]
* rab5b (119418932): ras-related protein Rab-5B [K07888]
* rab5c (119421383): ras-related protein Rab-5C [K07889]
* 119423665: ras-related protein Rab-5C [K07889]
* rab7a (119411715): ras-related protein Rab-7a [K07897; EC 3.6.5.2]
* si:dkey-13a21.4 (119411737): ras-related protein rab7 [K07897; EC 3.6.5.2]
* 119412539: ras-related protein rab7 [K07897; EC 3.6.5.2]
* hif1al (119410788): hypoxia inducible factor 1 subunit alpha, like [K08268]
* hif1aa (119427312): hypoxia inducible factor 1 subunit alpha a [K08268]
* becn1 (119423636): beclin [K08334]
* gabarapa (119409360): GABA(A) receptor-associated protein [K08341]
* zgc:92606 (119409369): GABA(A) receptor-associated protein [K08341]
* gabarapl2 (119415524): GABA(A) receptor-associated protein [K08341]
* 119427370: GABA(A) receptor-associated protein [K08341]
* tfe3b (119412298): transcription factor E3b [K09105]
* 119417403: transcription factor E3 [K09105]
* foxo3b (119418560): forkhead box protein O3B [K09408]
* foxo6b (119425258): forkhead box protein O6b [K09408]
* foxo3a (119427889): forkhead box protein O3a [K09408]
* mitfa (119412313): melanocyte inducing transcription factor a isoform X1 [K09455]
* mitfb (119416825): melanocyte inducing transcription factor b isoform X1 [K09455]
* fkbp8 (119407942): peptidyl-prolyl cis-trans isomerase FKBP8 [K09574; EC 5.2.1.8]
* fkbp16 (119415722): FKBP prolyl isomerase 16 [K09574; EC 5.2.1.8]
* map1lc3cl (119408430): microtubule-associated protein 1 light chain [K10435]
* map1lc3a (119412041): microtubule-associated protein 1 light chain [K10435]
* map1lc3b (119416139): microtubule-associated protein 1 light chain [K10435]
* map1lc3c (119422723): microtubule-associated protein 1 light chain [K10435]
* huwe1 (119417630): E3 ubiquitin-protein ligase HUWE1 [K10592; EC 2.3.2.26]
* 119430098: E3 ubiquitin-protein ligase AMFR [K10636; EC 2.3.2.36]
* marchf5 (119410783): E3 ubiquitin-protein ligase MARCH5 isoform X1 [K10660; EC 2.3.2.27]
* 119409293: mitochondrial import receptor subunit TOM40 [K11518]
* si:dkey-71l1.1 (119420046): mitochondrial import receptor subunit TOM40 [K11518]
* tomm40l (119425955): mitochondrial import receptor subunit TOM40 [K11518]
* usp8 (119429302): ubiquitin carboxyl-terminal hydrolase 8 isoform X1 [K11839; EC 3.4.19.12]
* usp30 (119413379): ubiquitin carboxyl-terminal hydrolase 30 [K11851; EC 3.4.19.12]
* arih1 (119416301): E3 ubiquitin-protein ligase arih1 [K11968; EC 2.3.2.31]
* 119414433: NLR family member X1 [K12653]
* vcp (119413973): transitional endoplasmic reticulum ATPase [K13525]
* zgc:136908 (119422777): zgc:136908 [K13525]
* sqstm1 (119408812): sequestosome-1 [K14381]
* bnip4 (119412799): BCL2/adenovirus E1B 19 kDa protein-interacting protein 3 [K15464]
* zgc:73226 (119424425): BCL2/adenovirus E1B 19 kDa protein-interacting protein 3 [K15464]
* bnip3la (119413491): BCL2/adenovirus E1B 19 kDa protein-interacting protein 3-like [K15465]
* bnip3lb (119424270): BCL2/adenovirus E1B 19 kDa protein-interacting protein 3-like [K15465]
* bcl2l13 (119415626): Bcl-2-like protein 13 [K15485]
* tfeb (119411984): transcription factor EB [K15590]
* pgam5 (119414118): serine\/threonine-protein phosphatase PGAM5, mitochondrial isoform X1 [K15637; EC 3.1.3.16]
* mul3 (119414396): mitochondrial ubiquitin ligase activator of nfkb 1-A [K15688; EC 2.3.2.27]
* mul2 (119414585): mitochondrial ubiquitin ligase activator of nfkb 1-A [K15688; EC 2.3.2.27]
* mul1 (119416711): mitochondrial ubiquitin ligase activator of NFKB 1 [K15688; EC 2.3.2.27]
* opa1 (119430614): dynamin-like 120 kDa protein, mitochondrial [K17079; EC 3.6.5.5]
* 119415294: prohibitin-2 [K17081]
* e2f1 (119417168): transcription factor E2F1 [K17454]
* tomm70 (119430838): mitochondrial import receptor subunit TOM70 [K17768]
* tomm20a (119411212): mitochondrial import receptor subunit TOM20 [K17770]
* tomm20b (119422665): mitochondrial import receptor subunit TOM20 [K17770]
* tomm7 (119425931): mitochondrial import receptor subunit TOM7 [K17771]
* 119409845: metaxin [K17776]
* mtx3 (119413419): metaxin [K17776]
* mtx2 (119419694): metaxin [K17776]
* atg9b (119414663): autophagy-related protein 9 [K17907]
* atg9a (119427019): autophagy-related protein 9 [K17907]
* fis1 (119416521): mitochondrial fission 1 protein [K17969]
* ambra1b (119416111): activating molecule in BECN1-regulated autophagy protein 1 [K17985]
* nbr1a (119424097): next to BRCA1 gene 1 protein [K17987]
* tbc1d17 (119421329): TBC1 domain family member 17 [K19945]
* optn (119428333): optineurin [K19946]
* rabgef1l (119411272): Rab5 GDP/GTP exchange factor [K20131]
* 119413338: Rab5 GDP/GTP exchange factor [K20131]
* rabgef1 (119420468): Rab5 GDP/GTP exchange factor [K20131]
* tbc1d15 (119416115): TBC1 domain family member 15 [K20168]
* mon1a (119412157): vacuolar fusion protein MON1 [K20195]
* mon1bb (119412387): vacuolar fusion protein MON1 [K20195]
* 119428161: ubiquitin carboxyl-terminal hydrolase 15 isoform X1 [K21343; EC 3.4.19.12]
* tax1bp1b (119409452): Tax1-binding protein 1 [K21347]
* 119425799: Tax1-binding protein 1 [K21347]
* calcoco2 (119424186): calcium-binding and coiled-coil domain-containing protein 2 [K21348]
* 119413644: serine\/threonine-protein kinase ULK1-like [K21357; EC 2.7.11.1]
* ulk1b (119424889): serine\/threonine-protein kinase ULK1 [K21357; EC 2.7.11.1]
* ccz1 (119423383): vacuolar fusion protein CCZ1, animal type [K27045]
